Organism: Papillibacter cinnamivorans DSM 12816. Proteins placed by automatic annotation (unreviewed entries).

Sub-pathway: chorismate from D-erythrose 4-phosphate and phosphoenolpyruvate
Step 2 of 7: 3-dehydroquinate synthase (EC 4.2.3.4). Genes: aroB (SAMN02745168_2399, A0A1W2BUM9)
  7-phospho-2-dehydro-3-deoxy-D-arabino-heptonate = 3-dehydroquinate + phosphate [RHEA:21968]
Step 3 of 7: 3-dehydroquinate dehydratase (EC 4.2.1.10). Genes: aroQ (SAMN02745168_2404, A0A1W2BVG5)
  3-dehydroquinate = 3-dehydroshikimate + H2O [RHEA:21096]
Step 4 of 7: shikimate dehydrogenase (NADP(+)) (EC 1.1.1.25). Genes: aroE (SAMN02745168_2405, A0A1W2BW36)
  shikimate + NADP(+) = 3-dehydroshikimate + NADPH + H(+) [RHEA:17737]
Step 5 of 7: shikimate kinase (EC 2.7.1.71). Genes: aroK (SAMN02745168_2403, A0A1W2BVR9), aroK (SAMN02745168_0173, A0A1W2CQS4)
  shikimate + ATP = 3-phosphoshikimate + ADP + H(+) [RHEA:13121]
Step 6 of 7: 3-phosphoshikimate 1-carboxyvinyltransferase (EC 2.5.1.19). Genes: aroA (SAMN02745168_2400, A0A1W2BUT5)
  3-phosphoshikimate + phosphoenolpyruvate = 5-O-(1-carboxyvinyl)-3-phosphoshikimate + phosphate [RHEA:21256]
Step 7 of 7: chorismate synthase (EC 4.2.3.5). Genes: aroC (SAMN02745168_2401, A0A1W2BUX4)
  5-O-(1-carboxyvinyl)-3-phosphoshikimate = chorismate + phosphate [RHEA:21020]

Pathway: chorismate biosynthesis (metabolic intermediate biosynthesis) in Papillibacter cinnamivorans DSM 12816.
